One subsystem of phaeogem Pleurocladia lacustris, a genome-scale metabolic model of Pleurocladia lacustris: 3 reactions and 5 genes.

1. L-Ascorbate:hydrogen-peroxide oxidoreductase
   2 L-ascorbate + hydrogen peroxide -> L-ascorbate + dehydroascorbate + 2 H2O  (cytosol)
   Genes: (P_lacustris_contig459_10778_1) or (P_lacustris_contig241_7251_1) or (P_lacustris_contig241_7251_1 and P_lacustris_contig150_3384_1 and P_lacustris_contig22_6511_1 and P_lacustris_contig459_10778_1) or (P_lacustris_contig22_6511_1) or (P_lacustris_contig150_3384_1) or (P_lacustris_contig150_3384_1 and P_lacustris_contig22_6511_1) or (P_lacustris_contig120_1520_1)

2. RXN-12869
   2 dehydroascorbate + dioxygen -> 2 cyclic-2,3-O-oxalyl-L-threonate  (cytosol)

3. RXN-12872
   cyclic-2,3-O-oxalyl-L-threonate -> cyclic- 3,4-O-oxalyl-L-threonate  (cytosol)

Genes: P_lacustris_contig459_10778_1, P_lacustris_contig241_7251_1, P_lacustris_contig150_3384_1, P_lacustris_contig22_6511_1, P_lacustris_contig120_1520_1

Subsystem: L-ascorbate degradation III